DTDP-L-rhamnose biosynthesis in Xylophilus rhododendri

Class: Carbohydrate biosynthesis. Proteins placed by automatic annotation (unreviewed entries).

Member: dTDP-4-dehydrorhamnose 3,5-epimerase (EC 5.1.3.13). Genes: rfbC (GT347_20675, A0A857JAV4)
  dTDP-4-dehydro-6-deoxy-alpha-D-glucose = dTDP-4-dehydro-beta-L-rhamnose [RHEA:16969]
Member: dTDP-4-dehydrorhamnose reductase (EC 1.1.1.133). Genes: rfbD (GT347_20665, A0A857J8X6)
  dTDP-beta-L-rhamnose + NADP(+) = dTDP-4-dehydro-beta-L-rhamnose + NADPH + H(+) [RHEA:21796]
